C5-Branched dibasic acid metabolism - Pseudactinotalea sp. HY158
KEGG pathway psei00660
Organism: Pseudactinotalea sp. HY158 (Prokaryotes > Bacteria > Actinomycetota > Pseudactinotalea)
Projected from a reference pathway through KEGG orthologs, so not all of it need apply to this organism.
Class: Metabolism > Carbohydrate metabolism

[Isoleucine biosynthesis, pyruvate => 2-oxobutanoate (module M00535, partly present)]
1. Pyruvate => (R)-2-Methylmalate. Reaction R07399. No gene is listed for this step.
2. (R)-2-Methylmalate <=> 2-Methylmaleate. (R)-2-Methylmalate <=> 2-Methylmaleate + H2O (R03896, EC 4.2.1.35). Catalysed by 3-isopropylmalate/(R)-2-methylmalate dehydratase large subunit: leuC (GCE65_05285); 3-isopropylmalate/(R)-2-methylmalate dehydratase small subunit: leuD (GCE65_05290).
3. 2-Methylmaleate <=> D-erythro-3-Methylmalate. 2-Methylmaleate + H2O <=> D-erythro-3-Methylmalate (R03898, EC 4.2.1.35). Catalysed by 3-isopropylmalate/(R)-2-methylmalate dehydratase large subunit: leuC; 3-isopropylmalate/(R)-2-methylmalate dehydratase small subunit: leuD.
4. D-erythro-3-Methylmalate <=> 2-Oxobutanoate. 2-Oxobutanoate + CO2 + NADH + H+ <=> D-erythro-3-Methylmalate + NAD+ (R00994, EC 1.1.1.85). Catalysed by 3-isopropylmalate dehydrogenase: GCE65_05150.

[Further reactions]
Pyruvate => (S)-2-Acetolactate. (S)-2-Acetolactate + CO2 <=> 2 Pyruvate (R00226, EC 2.2.1.6). Catalysed by acetolactate synthase I/II/III large subunit: GCE65_05135, GCE65_08860; acetolactate synthase I/III small subunit: ilvN (GCE65_05140).
Itaconate <=> Itaconyl-CoA. ATP + Itaconate + CoA <=> ADP + Orthophosphate + Itaconyl-CoA (R02404, EC 6.2.1.5). Catalysed by succinyl-CoA synthetase alpha subunit: sucD (GCE65_13235); succinyl-CoA synthetase beta subunit: sucC (GCE65_13240).
